Isopentenyl diphosphate biosynthesis via DXP pathway in Rhizobium subbaraonis

Class: Isoprenoid biosynthesis. Proteins placed by automatic annotation (unreviewed entries).

Sub-pathway: isopentenyl diphosphate from 1-deoxy-D-xylulose 5-phosphate
Step 1 of 6: 1-deoxy-D-xylulose-5-phosphate reductoisomerase (EC 1.1.1.267). Genes: dxr (SAMN05892877_111163, A0A285UP05)
  2-C-methyl-D-erythritol 4-phosphate + NADP(+) = 1-deoxy-D-xylulose 5-phosphate + NADPH + H(+) [RHEA:13717]
Step 3 of 6: 4-(cytidine 5'-diphospho)-2-C-methyl-D-erythritol kinase (EC 2.7.1.148). Genes: ispE (SAMN05892877_101170, A0A285TZR1)
  4-CDP-2-C-methyl-D-erythritol + ATP = 4-CDP-2-C-methyl-D-erythritol 2-phosphate + ADP + H(+) [RHEA:18437]
Step 4 of 6: 2-C-methyl-D-erythritol 2,4-cyclodiphosphate synthase (EC 4.6.1.12); 2-C-methyl-D-erythritol 4-phosphate cytidylyltransferase (EC 2.7.7.60). Genes: ispDF (SAMN05892877_105273, A0A285UAV1)
  4-CDP-2-C-methyl-D-erythritol 2-phosphate = 2-C-methyl-D-erythritol 2,4-cyclic diphosphate + CMP [RHEA:23864]
  2-C-methyl-D-erythritol 4-phosphate + CTP + H(+) = 4-CDP-2-C-methyl-D-erythritol + diphosphate [RHEA:13429]
Step 5 of 6: (E)-4-hydroxy-3-methylbut-2-enyl-diphosphate synthase (flavodoxin) (EC 1.17.7.3). Genes: ispG (SAMN05892877_104321, A0A285U853)
  (2E)-4-hydroxy-3-methylbut-2-enyl diphosphate + oxidized [flavodoxin] + H2O + 2 H(+) = 2-C-methyl-D-erythritol 2,4-cyclic diphosphate + reduced [flavodoxin] [RHEA:43604]
Step 6 of 6: 4-hydroxy-3-methylbut-2-enyl diphosphate reductase (EC 1.17.7.4). Genes: ispH (SAMN05892877_101236, A0A285U044)
  dimethylallyl diphosphate + 2 oxidized [2Fe-2S]-[ferredoxin] + H2O = (2E)-4-hydroxy-3-methylbut-2-enyl diphosphate + 2 reduced [2Fe-2S]-[ferredoxin] + 2 H(+) [RHEA:24825]
  isopentenyl diphosphate + 2 oxidized [2Fe-2S]-[ferredoxin] + H2O = (2E)-4-hydroxy-3-methylbut-2-enyl diphosphate + 2 reduced [2Fe-2S]-[ferredoxin] + 2 H(+) [RHEA:24488]
